Campylobacter concisus CCONP23O2

Carbohydrate-active enzymes of this genome, by CAZy family (locus or protein name [GenBank protein]).
Taxonomy ID: 199
Lineage: cellular organisms; Bacteria; Pseudomonadati; Campylobacterota; Epsilonproteobacteria; Campylobacterales; Campylobacteraceae; Campylobacter
Glycoside Hydrolases (GH) in 5 proteins; GlycosylTransferases (GT) in 31 proteins; Polysaccharide Lyases (PL) in 1 proteins; Carbohydrate Esterases (CE) in 1 proteins; Carbohydrate-Binding Modules (CBM) in 1 proteins

GH3 (1): MTT43_05315 [YDA53056.1]
GH23 (1): MTT43_03000 [YDA54387.1]
GH23+CBM50+CBM50 (1): MTT43_02905 [YDA54369.1]
GHnc (2): MTT43_02910 [YDA54370.1]; MTT43_05135 (MltG) [YDA53022.1]
GT2 (4): MTT43_07280 [YDA53415.1]; MTT43_07400 [YDA53439.1]; MTT43_01885 [YDA54175.1]; MTT43_07545 [YDA53468.1]
GT4 (12): MTT43_07425 [YDA53444.1]; MTT43_07270 [YDA53413.1]; MTT43_07555 [YDA53470.1]; MTT43_07465 [YDA53452.1]; MTT43_07255 (PglA) [YDA53410.1]; MTT43_02115 [YDA54218.1]; MTT43_07570 [YDA53473.1]; MTT43_07405 [YDA53440.1]; MTT43_07275 [YDA53414.1]; MTT43_02105 [YDA54216.1]; MTT43_01995 [YDA54195.1]; MTT43_07265 [YDA53412.1]
GT9 (3): MTT43_07535 (WaaC) [YDA53466.1]; MTT43_02000 (WaaF) [YDA54196.1]; MTT43_07550 (RfaQ) [YDA53469.1]
GT19 (1): MTT43_07175 (LpxB) [YDA53394.1]
GT25 (1): MTT43_07285 [YDA53416.1]
GT28 (1): MTT43_04935 (MurG) [YDA52983.1]
GT30 (1): MTT43_04605 (WaaA) [YDA54690.1]
GT51 (2): MTT43_06220 [YDA53216.1]; MTT43_04985 (PbpC) [YDA52993.1]
GT66 (2): MTT43_07295 [YDA53418.1]; MTT43_07260 [YDA53411.1]
GT119 (2): MTT43_04940 [YDA52984.1]; MTT43_02590 [YDA54308.1]
GT121 (2): MTT43_07575 [YDA53474.1]; MTT43_02110 [YDA54217.1]
PL1 (1): MTT43_01905 [YDA54179.1]
CE11 (1): MTT43_02310 (LpxC) [YDA54256.1]